MapMan bin: amino acid metabolism > synthesis > aspartate family > misc > homoserine > bifunctional aspartate kinase/homoserine dehydrogenase;amino acid metabolism > synthesis > aspartate family > misc > homoserine > aspartate kinase
Species: Chlamydomonas reinhardtii
Database: MapMan bin assignment (MapMan 3, JGI v5.5)
Parent bin: amino acid metabolism > synthesis > aspartate family > misc > homoserine > bifunctional aspartate kinase/homoserine dehydrogenase;amino acid metabolism > synthesis > aspartate family > misc > homoserine

Genes assigned to this bin (2):
- CHLRE_18g749447v5 (uncharacterized protein)
- CHLRE_02g109550v5 (uncharacterized protein)
